Folate biosynthesis in Brucella canis (strain ATCC 23365 / NCTC 10854)
Subsystem of Path2Models BMID000000140797, a genome-scale metabolic model of Brucella canis (strain ATCC 23365 / NCTC 10854). It holds 29 reactions and 25 genes.
The model assigns no subsystems; reactions are grouped by the KEGG pathway of their KEGG reaction, so a group may be only a fragment of its pathway. Arrows are two-way because the pipeline did not curate directions.

- H(+) + NADH(2-) + folate ⇌ dihydrofolate(2-) + NAD(+) in the intracellular. dihydrofolate:NAD+ oxidoreductase (EC 1.5.1.3), encoded by BCAN_RS06475 [BCAN_A1430]. KEGG R02235.
- H(+) + NADH(2-) + dihydrofolate(2-) ⇌ (6S)-5,6,7,8-tetrahydrofolate + NAD(+) in the intracellular. 5,6,7,8-tetrahydrofolate:NAD+ oxidoreductase (EC 1.5.1.3), encoded by BCAN_RS06475 [BCAN_A1430]. KEGG R00936.
- 2 H(+) + 2 NADH(2-) + folate ⇌ (6S)-5,6,7,8-tetrahydrofolate + 2 NAD(+) in the intracellular. 5,6,7,8-tetrahydrofolate:NAD+ oxidoreductase (EC 1.5.1.3), encoded by BCAN_RS06475 [BCAN_A1430]. KEGG R00937.
- H(+) + dihydrofolate(2-) + NADPH ⇌ NADP(+) + (6S)-5,6,7,8-tetrahydrofolate in the intracellular. 5,6,7,8-tetrahydrofolate:NADP+ oxidoreductase (EC 1.5.1.3), encoded by BCAN_RS06475 [BCAN_A1430] or MetaCyc_GJ7I_1412_MONOMER. KEGG R00939.
- H(+) + NADPH + folate ⇌ dihydrofolate(2-) + NADP(+) in the intracellular. dihydrofolate:NADP+ oxidoreductase (EC 1.5.1.3), encoded by BCAN_RS06475 [BCAN_A1430]. KEGG R02236.
- H(+) + dihydrofolate(2-) + ADP + phosphate ⇌ ATP + L-glutamate + 7,8-dihydropteroate in the intracellular. 7,8-dihydropteroate:L-glutamate ligase (ADP-forming) (EC 6.3.2.12, 6.3.2.17), encoded by BCAN_RS09725 [BCAN_A2150] or MetaCyc_GJ7I_2130_MONOMER. KEGG R02237.
- 2-Amino-4-hydroxy-6-hydroxymethyl-7,8-dihydropteridine diphosphate + 4-aminobenzoate ⇌ diphosphate(3-) + 7,8-dihydropteroate in the intracellular. 2-amino-4-hydroxy-6-hydroxymethyl-7,8-dihydropteridine-diphosphate:4-aminobenzoate 2-amino-4-hydroxydihydropteridine-6-methenyltransferase (EC 2.5.1.15), encoded by folP [BCAN_A1043] or MetaCyc_GJ7I_1031_MONOMER. KEGG R03067.
- H2O + 7,8-dihydropteroate ⇌ 4-aminobenzoate + 2-amino-6-(hydroxymethyl)-7,8-dihydropteridin-4-ol in the intracellular. 2-amino-4-hydroxy-6-hydroxymethyl-7,8-dihydropteridine:4-aminobenzoate 2-amino-4-hydroxydihydropteridine-6-methenyltransferase (EC 2.5.1.15), encoded by folP [BCAN_A1043]. KEGG R03066.
- H(+) + 2-Amino-4-hydroxy-6-hydroxymethyl-7,8-dihydropteridine diphosphate + AMP ⇌ ATP + 2-amino-6-(hydroxymethyl)-7,8-dihydropteridin-4-ol in the intracellular. ATP:2-amino-4-hydroxy-6-hydroxymethyl-7,8-dihydropteridine 6'-pyrophosphotransferase (EC 2.7.6.3), encoded by folK [BCAN_A1045] or MetaCyc_GJ7I_1033_MONOMER. KEGG R03503.
- 7,8-dihydroneopterin ⇌ glycolaldehyde + 2-amino-6-(hydroxymethyl)-7,8-dihydropteridin-4-ol in the intracellular. 2-amino-4-hydroxy-6-(D-erythro-1,2,3-trihydroxypropyl)-7,8-dihydropteridine glycolaldehyde-lyase (EC 4.1.2.25), encoded by folB [BCAN_A1044] or MetaCyc_GJ7I_1032_MONOMER. KEGG R03504.
- H(+) + pyruvate + 4-aminobenzoate ⇌ 4-amino-4-deoxychorismate(1-) in the intracellular. 4-amino-4-deoxychorismate pyruvate-lyase (EC 4.1.3.38), encoded by BCAN_RS10490 [BCAN_B0082]. KEGG R05553.
- chorismate(2-) + L-glutamine zwitterion ⇌ 4-amino-4-deoxychorismate(1-) + L-glutamate in the intracellular. chorismate:L-glutamine aminotransferase (EC 2.6.1.85), encoded by BCAN_RS10495 [BCAN_B0083] or MetaCyc_GJ7I_2289_MONOMER or MetaCyc_GJ7I_1700_MONOMER. KEGG R01716.
- Tetrahydrofolyl-[Glu](n) + ATP + L-glutamate ⇌ Tetrahydrofolyl-[Glu](n) + ADP + phosphate in the intracellular. Tetrahydrofolyl-[Glu](n):L-glutamate gamma-ligase (ADP-forming) (EC 6.3.2.17), encoded by BCAN_RS09725 [BCAN_A2150]. KEGG R04241.
- ATP + (6S)-5,6,7,8-tetrahydrofolate + L-glutamate ⇌ a tetrahydrofolate-glutamate + ADP + phosphate in the intracellular. Tetrahydrofolate:L-glutamate gamma-ligase (ADP-forming) (EC 6.3.2.17), encoded by BCAN_RS09725 [BCAN_A2150]. KEGG R00942.
- H2O + GTP ⇌ diphosphate(3-) + cyclic pyranopterin monophosphate hydrate in the intracellular. GTP 8,9-lyase (cyclic pyranopterin monophosphate-forming) (EC 4.1.99.18), encoded by moaA [BCAN_A0970] or moaC [BCAN_A1161]. KEGG R09394.
- cyclic pyranopterin monophosphate hydrate + 2 a sulfur acceptor ⇌ Molybdopterin in the intracellular. R09395, encoded by BCAN_RS03215 [BCAN_A0708] or moaD [BCAN_A0709]. KEGG R09395.
- H2O + 7,8-dihydroneopterin 3'-triphosphate(4-) ⇌ H(+) + diphosphate(3-) + 7,8-dihydroneopterin 3'-phosphate(2-) in the intracellular. R04638 (EC 3.6.1.-, 3.6.1.n4), no gene assigned. KEGG R04638.
- phosphate + 7,8-dihydroneopterin ⇌ 7,8-dihydroneopterin 3'-phosphate(2-) + H2O in the intracellular. R04621 (EC 3.6.1.-), no gene assigned. KEGG R04621.
- 2 H(+) + 2 NADPH + folate ⇌ 2 NADP(+) + (6S)-5,6,7,8-tetrahydrofolate in the intracellular. 5,6,7,8-tetrahydrofolate:NADP+ oxidoreductase (EC 1.5.1.3), encoded by BCAN_RS06475 [BCAN_A1430]. KEGG R00940.
- 3 H(+) + 7-cyano-7-deazaguanine + 2 NADPH ⇌ 7-ammoniomethyl-7-deazaguanine + 2 NADP(+) in the intracellular. 7-aminomethyl-7-carbaguanine:NADP+ oxidoreductase (EC 1.7.1.13), encoded by queF [BCAN_A1204] or MetaCyc_GJ7I_1192_MONOMER. KEGG R07605.
- H(+) + H2O + GTP ⇌ Formamidopyrimidine nucleoside triphosphate in the intracellular. GTP 8,9-hydrolase (EC 3.5.4.16), encoded by folE [BCAN_A1090]. KEGG R00428.
- H2O + Formamidopyrimidine nucleoside triphosphate ⇌ 2 H(+) + formate + triaminopyrimidine triphosphate in the intracellular. formamidopyrimidine nucleoside triphosphate amidohydrolase (EC 3.5.4.16), encoded by folE [BCAN_A1090]. KEGG R05046.
- H(+) + triaminopyrimidine triphosphate ⇌ 2,5-Diamino-6-(5'-triphosphoryl-3',4'-trihydroxy-2'-oxopentyl)- amino-4-oxopyrimidine in the intracellular. 2,5-Diaminopyrimidine nucleoside triphosphate mutase (EC 3.5.4.16), encoded by folE [BCAN_A1090]. KEGG R05048.
- H(+) + H2O + 7,8-dihydroneopterin 3'-triphosphate(4-) ⇌ 2,5-Diamino-6-(5'-triphosphoryl-3',4'-trihydroxy-2'-oxopentyl)- amino-4-oxopyrimidine in the intracellular. 2-Amino-4-hydroxy-6-(erythro-1,2,3-trihydroxypropyl) dihydropteridine triphosphate hydrolase (EC 3.5.4.16), encoded by folE [BCAN_A1090]. KEGG R04639.
- H(+) + H2O + 7-cyano-7-deazaguanine + ADP + phosphate ⇌ NH4(+) + ATP + 7-carboxy-7-deazaguanine in the intracellular. 7-carboxy-7-carbaguanine:ammonia ligase (ADP-forming) (EC 6.3.4.20), encoded by queC [BCAN_A2017]. KEGG R09978.
- H(+) + 6-carboxy-5,6,7,8-tetrahydropterin ⇌ NH4(+) + 7-carboxy-7-deazaguanine in the intracellular. 6-carboxy-5,6,7,8-tetrahydropterin ammonia-lyase (EC 4.3.99.3), encoded by queE [BCAN_A2019]. KEGG R10002.
- 3 H2O + 7,8-dihydroneopterin 3'-triphosphate(4-) ⇌ 2 H(+) + 3 phosphate + 7,8-dihydroneopterin in the intracellular. 2-Amino-4-hydroxy-6-(erythro-1,2,3-trihydroxypropyl) dihydropteridine triphosphate phosphohydrolase (alkaline optimum) (EC 3.1.3.1), encoded by phoA [BCAN_A1222]. KEGG R04620.
- H(+) + triphosphate(4-) + 6-pyruvoyl-5,6,7,8-tetrahydropterin ⇌ H(+) + 7,8-dihydroneopterin 3'-triphosphate(4-) in the intracellular. 2-amino-4-hydroxy-6-(erythro-1,2,3-trihydroxypropyl) dihydropteridine triphosphate lyase (EC 4.2.3.12), encoded by queD [BCAN_A2018]. KEGG R04286.
- H(+) + H2O + 7,8-dihydroneopterin 3'-triphosphate(4-) ⇌ 2 H(+) + 6-carboxy-5,6,7,8-tetrahydropterin + triphosphate(4-) + acetaldehyde in the intracellular. 7,8-dihydroneopterin 3'-triphosphate acetaldehyde-lyase (6-carboxy-5,6,7,8-tetrahydropterin and triphosphate-forming) (EC 4.1.2.50), encoded by queD [BCAN_A2018]. KEGG R09959.

Genes: BCAN_RS06475, MetaCyc_GJ7I_1412_MONOMER, BCAN_RS10495, MetaCyc_GJ7I_2289_MONOMER, MetaCyc_GJ7I_1700_MONOMER, BCAN_RS10490, BCAN_RS09725, MetaCyc_GJ7I_2130_MONOMER, folP, MetaCyc_GJ7I_1031_MONOMER, folK, MetaCyc_GJ7I_1033_MONOMER, folB, MetaCyc_GJ7I_1032_MONOMER, folE, phoA, queD, moaA, moaC, BCAN_RS03215, moaD, queE, queC, queF, MetaCyc_GJ7I_1192_MONOMER